Organism: Amblyomma maculatum. Proteins placed by automatic annotation (unreviewed entries).

Sub-pathway: phosphatidylglycerol from CDP-diacylglycerol
Step 1 of 2: CDP-diacylglycerol--glycerol-3-phosphate 1-phosphatidyltransferase (EC 2.7.8.5). Genes: G3MFF1
  a CDP-1,2-diacyl-sn-glycerol + sn-glycerol 3-phosphate = a 1,2-diacyl-sn-glycero-3-phospho-(1'-sn-glycero-3'-phosphate) + CMP + H(+) [RHEA:12593]

Pathway: phosphatidylglycerol biosynthesis (phospholipid metabolism) in Amblyomma maculatum.
